Ubiquinone biosynthesis in Trichoderma reesei QM6a

Class: Cofactor biosynthesis. Proteins placed by automatic annotation (unreviewed entries).

Member: 2-methoxy-6-polyprenyl-1,4-benzoquinol methylase (EC 2.1.1.201). Genes: COQ5 (TRIREDRAFT_104609, G0RBC7)
  a 2-methoxy-6-(all-trans-polyprenyl)benzene-1,4-diol + S-adenosyl-L-methionine = a 5-methoxy-2-methyl-3-(all-trans-polyprenyl)benzene-1,4-diol + S-adenosyl-L-homocysteine + H(+) [RHEA:28286]
Member: 3-demethylubiquinol 3-O-methyltransferase (EC 2.1.1.64); polyprenyldihydroxybenzoate methyltransferase (EC 2.1.1.114). Genes: COQ3 (TRIREDRAFT_123758, G0RUC4)
  a 3-demethylubiquinol + S-adenosyl-L-methionine = a ubiquinol + S-adenosyl-L-homocysteine + H(+) [RHEA:44380]
  a 3-demethylubiquinone + S-adenosyl-L-methionine = a ubiquinone + S-adenosyl-L-homocysteine [RHEA:81215]
  a 3,4-dihydroxy-5-(all-trans-polyprenyl)benzoate + S-adenosyl-L-methionine = a 4-hydroxy-3-methoxy-5-(all-trans-polyprenyl)benzoate + S-adenosyl-L-homocysteine + H(+) [RHEA:44452]
Member: 4-hydroxybenzoate polyprenyltransferase (EC 2.5.1.39). Genes: TRIREDRAFT_58055 (G0RD39)
  an all-trans-polyprenyl diphosphate + 4-hydroxybenzoate = a 4-hydroxy-3-(all-trans-polyprenyl)benzoate + diphosphate [RHEA:44504]
Member: 3-demethoxyubiquinol 3-hydroxylase (EC 1.14.99.60). Genes: COQ7 (TRIREDRAFT_63742, G0RMI8)
  a 5-methoxy-2-methyl-3-(all-trans-polyprenyl)benzene-1,4-diol + AH2 + O2 = a 3-demethylubiquinol + A + H2O [RHEA:50908]
Member: 4-hydroxy-3-methoxy-5-polyprenylbenzoate decarboxylase (EC 4.1.1.130). Genes: COQ4 (TRIREDRAFT_106150, G0RGG2)
  a 4-hydroxy-3-methoxy-5-(all-trans-polyprenyl)benzoate + H(+) = a 2-methoxy-6-(all-trans-polyprenyl)phenol + CO2 [RHEA:81179]
Member: 2-methoxy-6-polyprenylphenol 4-hydroxylase (EC 1.14.15.46); 4-hydroxy-3-polyprenylbenzoate 5-hydroxylase (EC 1.14.15.45). Genes: COQ6 (TRIREDRAFT_46301, G0RDX6)
  a 2-methoxy-6-(all-trans-polyprenyl)phenol + 2 reduced [2Fe-2S]-[ferredoxin] + O2 + 2 H(+) = a 2-methoxy-6-(all-trans-polyprenyl)benzene-1,4-diol + 2 oxidized [2Fe-2S]-[ferredoxin] + H2O [RHEA:81183]
  a 4-hydroxy-3-(all-trans-polyprenyl)benzoate + 2 reduced [2Fe-2S]-[ferredoxin] + O2 + 2 H(+) = a 3,4-dihydroxy-5-(all-trans-polyprenyl)benzoate + 2 oxidized [2Fe-2S]-[ferredoxin] + H2O [RHEA:81195]
Other members. Genes: TRIREDRAFT_121533 (G0RHU7)
